Spermidine biosynthesis in Pseudoalteromonas denitrificans DSM 6059

Class: Amine and polyamine biosynthesis. Proteins placed by automatic annotation (unreviewed entries).

Sub-pathway: spermidine from putrescine
Step 1 of 1: spermidine synthase (EC 2.5.1.16). Genes: speE (SAMN02745724_00357, A0A1I1EN50), speE (SAMN02745724_04391, A0A1I1RZC6)
  S-adenosyl 3-(methylsulfanyl)propylamine + putrescine = S-methyl-5'-thioadenosine + spermidine + H(+) [RHEA:12721]
